Biotin biosynthesis in Nocardioides zeae

Class: Cofactor biosynthesis. Proteins placed by automatic annotation (unreviewed entries).

Sub-pathway: 7,8-diaminononanoate from 8-amino-7-oxononanoate (SAM route)
Step 1 of 1: adenosylmethionine--8-amino-7-oxononanoate transaminase (EC 2.6.1.62). Genes: bioA (G3T38_03905, A0A6P0HFW2)
  (8S)-8-amino-7-oxononanoate + S-adenosyl-L-methionine = S-adenosyl-4-methylsulfanyl-2-oxobutanoate + (7R,8S)-7,8-diammoniononanoate [RHEA:16861]

Sub-pathway: biotin from 7,8-diaminononanoate
Step 1 of 2: dethiobiotin synthase (EC 6.3.3.3). Genes: bioD (G3T38_03915, A0A6P0HFE7)
  (7R,8S)-7,8-diammoniononanoate + CO2 + ATP = (4R,5S)-dethiobiotin + ADP + phosphate + 3 H(+) [RHEA:15805]
Step 2 of 2: biotin synthase (EC 2.8.1.6). Genes: bioB (G3T38_03900, A0A6P0HIG4)
  (4R,5S)-dethiobiotin + (sulfur carrier)-SH + 2 reduced [2Fe-2S]-[ferredoxin] + 2 S-adenosyl-L-methionine = (sulfur carrier)-H + biotin + 2 5'-deoxyadenosine + 2 L-methionine + 2 oxidized [2Fe-2S]-[ferredoxin] [RHEA:22060]
